Organism: Magnetospirillum magneticum AMB-1, genome GCF_000009985.1 (Alphaproteobacteria); 7 of 10 orthologous groups of one pathway present.

- ThrA, Homoserine dehydrogenase (COG0460; EC 1.1.1.3): AMB_RS18865 (WP_011386084.1, 428 aa)
  (1) L-homoserine + NAD(+) = L-aspartate 4-semialdehyde + NADH + H(+). (2) L-homoserine + NADP(+) = L-aspartate 4-semialdehyde + NADPH + H(+)
- MetC, Cystathionine gamma-synthase (COG0626; EC 2.5.1.48): AMB_RS06585 (WP_011383705.1, 390 aa), AMB_RS21365 (WP_043745532.1, 403 aa)
  O-succinyl-L-homoserine + L-cysteine = L,L-cystathionine + succinate + H(+)
- MET2, Homoserine O-acetyltransferase (COG2021; EC 2.3.1.31): AMB_RS20100 (WP_011386326.1, 393 aa)
  L-homoserine + acetyl-CoA = O-acetyl-L-homoserine + CoA
- MET17, O-acetylhomoserine sulfhydrylase (COG2873; EC 2.5.1.49): AMB_RS12895 (WP_011384943.1, 430 aa)
  O-acetyl-L-homoserine + methanethiol = L-methionine + acetate + H(+)
- MetH1, Methionine synthase I (cobalamin-dependent), methyltransferase domain (COG0646; EC 2.1.1.13): AMB_RS02225 (WP_043743213.1, 1157 aa)
  (6S)-5-methyl-5,6,7,8-tetrahydrofolate + L-homocysteine = (6S)-5,6,7,8-tetrahydrofolate + L-methionine
- MetH2, Methionine synthase I, cobalamin-binding domain (COG1410; EC 2.1.1.13): AMB_RS02225 (WP_043743213.1, 1157 aa)
  (6S)-5-methyl-5,6,7,8-tetrahydrofolate + L-homocysteine = (6S)-5,6,7,8-tetrahydrofolate + L-methionine
- MetK, S-adenosylmethionine synthetase (COG0192; EC 2.5.1.6): AMB_RS22615 (WP_011386813.1, 388 aa)
  L-methionine + ATP + H2O = S-adenosyl-L-methionine + phosphate + diphosphate
Not found in this genome: MetA (COG1897), MetE (COG0620), MetK2 (COG1812)

Pathway or system: Methionine biosynthesis.
